Glycolysis / Gluconeogenesis - Thalassobaculum sp. OXR-137
KEGG pathway thar00010
Organism: Thalassobaculum sp. OXR-137 (Prokaryotes > Bacteria > Alphaproteobacteria > Thalassobaculum)
The steps and any description are KEGG's general ones. This genome's genes are matched to them by orthology.
Class: Metabolism > Carbohydrate metabolism

Glycolysis is the process of converting glucose into pyruvate and generating small amounts of ATP (energy) and NADH (reducing power). It is a central pathway that produces important precursor metabolites: six-carbon compounds of glucose-6P and fructose-6P and three-carbon compounds of glycerone-P, glyceraldehyde-3P, glycerate-3P, phosphoenolpyruvate, and pyruvate. Acetyl-CoA, another important precursor metabolite, is produced by oxidative decarboxylation of pyruvate. When the enzyme genes of this pathway are examined in completely sequenced genomes, the reaction steps of three-carbon compounds from glycerone-P to pyruvate form a conserved core module, which is found in almost all organisms and which sometimes contains operon structures in bacterial genomes. Gluconeogenesis is a synthesis pathway of glucose from noncarbohydrate precursors. It is essentially a reversal of glycolysis with minor variations of alternative paths.

## Glycolysis (Embden-Meyerhof pathway), glucose => pyruvate (module M00001, complete in this genome)
(1) alpha-D-Glucose => alpha-D-Glucose 6-phosphate. ATP + alpha-D-Glucose <=> ADP + alpha-D-Glucose 6-phosphate (R01786, EC 2.7.1.2). Catalysed by glucokinase: glk (T8K17_10125).
(2) alpha-D-Glucose 6-phosphate <=> D-Fructose 6-phosphate (R13199, EC 5.3.1.9). Catalysed by glucose-6-phosphate isomerase: T8K17_05845.
(3) D-Fructose 6-phosphate => D-Fructose 1,6-bisphosphate. ATP + D-Fructose 6-phosphate <=> ADP + D-Fructose 1,6-bisphosphate (R00756, EC 2.7.1.11). Catalysed by ATP-dependent phosphofructokinase / diphosphate-dependent phosphofructokinase: T8K17_10915.
(4) D-Fructose 1,6-bisphosphate <=> Glycerone phosphate + D-Glyceraldehyde 3-phosphate (R01068, EC 4.1.2.13). Catalysed by fructose-bisphosphate aldolase, class I: T8K17_12280.
(5) Glycerone phosphate <=> D-Glyceraldehyde 3-phosphate. D-Glyceraldehyde 3-phosphate <=> Glycerone phosphate (R01015, EC 5.3.1.1). Catalysed by triosephosphate isomerase (TIM): tpiA (T8K17_18680).
(6) D-Glyceraldehyde 3-phosphate <=> 3-Phospho-D-glyceroyl phosphate. D-Glyceraldehyde 3-phosphate + Orthophosphate + NAD+ <=> 3-Phospho-D-glyceroyl phosphate + NADH + H+ (R01061, EC 1.2.1.12). Catalysed by glyceraldehyde 3-phosphate dehydrogenase (phosphorylating): gap (T8K17_12285).
(7) 3-Phospho-D-glyceroyl phosphate <=> 3-Phospho-D-glycerate. ATP + 3-Phospho-D-glycerate <=> ADP + 3-Phospho-D-glyceroyl phosphate (R01512, EC 2.7.2.3). Catalysed by phosphoglycerate kinase: T8K17_04590.
(8) 3-Phospho-D-glycerate <=> 2-Phospho-D-glycerate. 2-Phospho-D-glycerate <=> 3-Phospho-D-glycerate (R01518, EC 5.4.2.12). Catalysed by 2,3-bisphosphoglycerate-independent phosphoglycerate mutase: gpmI (T8K17_02600).
(9) 2-Phospho-D-glycerate <=> Phosphoenolpyruvate. 2-Phospho-D-glycerate <=> Phosphoenolpyruvate + H2O (R00658, EC 4.2.1.11). Catalysed by enolase 1/2/3: eno (T8K17_18635), eno (T8K17_20610).
(10) Phosphoenolpyruvate => Pyruvate. ATP + Pyruvate <=> ADP + Phosphoenolpyruvate (R00200, EC 2.7.1.40). Catalysed by pyruvate kinase: pyk (T8K17_10030).

## Gluconeogenesis, oxaloacetate => fructose-6P (module M00003, complete in this genome)
(1) Oxaloacetate => Phosphoenolpyruvate. ATP + Oxaloacetate <=> ADP + Phosphoenolpyruvate + CO2 (R00341, EC 4.1.1.49). Catalysed by phosphoenolpyruvate carboxykinase (ATP): T8K17_04595.
(2) Phosphoenolpyruvate <=> 2-Phospho-D-glycerate. Reaction R00658 (eno), as in step 9 of module M00001.
(3) 2-Phospho-D-glycerate <=> 3-Phospho-D-glycerate. Reaction R01518 (gpmI), as in step 8 of module M00001.
(4) 3-Phospho-D-glycerate <=> 3-Phospho-D-glyceroyl phosphate. Reaction R01512 (T8K17_04590), as in step 7 of module M00001.
(5) 3-Phospho-D-glyceroyl phosphate <=> D-Glyceraldehyde 3-phosphate. Reaction R01061 (gap), as in step 6 of module M00001.
(6) D-Glyceraldehyde 3-phosphate <=> Glycerone phosphate. Reaction R01015 (tpiA), as in step 5 of module M00001.
(7) Glycerone phosphate + D-Glyceraldehyde 3-phosphate <=> D-Fructose 1,6-bisphosphate. Reaction R01068 (T8K17_12280), as in step 4 of module M00001.
(8) D-Fructose 1,6-bisphosphate => D-Fructose 6-phosphate. D-Fructose 1,6-bisphosphate + H2O <=> D-Fructose 6-phosphate + Orthophosphate (R00762, EC 3.1.3.11). Catalysed by fructose-1,6-bisphosphatase II / sedoheptulose-1,7-bisphosphatase: glpX (T8K17_16315).

## Pyruvate oxidation, pyruvate => acetyl-CoA (module M00307, complete in this genome)
(1) Pyruvate + Thiamin diphosphate => 2-(alpha-Hydroxyethyl)thiamine diphosphate. Pyruvate + Thiamin diphosphate <=> 2-(alpha-Hydroxyethyl)thiamine diphosphate + CO2 (R00014, EC 1.2.4.1). Catalysed by pyruvate dehydrogenase E1 component subunit alpha: pdhA (T8K17_18620); pyruvate dehydrogenase E1 component subunit beta: T8K17_18615; pyruvate dehydrogenase E1 component: T8K17_21025.
(2) 2-(alpha-Hydroxyethyl)thiamine diphosphate + Enzyme N6-(lipoyl)lysine <=> [Dihydrolipoyllysine-residue acetyltransferase] S-acetyldihydrolipoyllysine + Thiamin diphosphate (R03270, EC 1.2.4.1). Catalysed by pyruvate dehydrogenase E1 component subunit alpha: pdhA; pyruvate dehydrogenase E1 component subunit beta: T8K17_18615; pyruvate dehydrogenase E1 component: T8K17_21025.
(3) [Dihydrolipoyllysine-residue acetyltransferase] S-acetyldihydrolipoyllysine <=> Acetyl-CoA + Enzyme N6-(dihydrolipoyl)lysine. Acetyl-CoA + Enzyme N6-(dihydrolipoyl)lysine <=> CoA + [Dihydrolipoyllysine-residue acetyltransferase] S-acetyldihydrolipoyllysine (R02569, EC 2.3.1.12). Catalysed by pyruvate dehydrogenase E2 component (dihydrolipoyllysine-residue acetyltransferase): T8K17_18610.
* Alternative to steps 1-3: Pyruvate => Acetyl-CoA. Pyruvate + CoA + NAD+ <=> Acetyl-CoA + CO2 + NADH + H+ (R00209, EC 1.2.1.104). Catalysed by pyruvate dehydrogenase E1 component subunit alpha: pdhA; pyruvate dehydrogenase E1 component subunit beta: T8K17_18615; pyruvate dehydrogenase E1 component: T8K17_21025; dihydrolipoyl dehydrogenase: lpdA (T8K17_04650), lpdA (T8K17_18605), lpdA (T8K17_21075); pyruvate dehydrogenase E2 component (dihydrolipoyllysine-residue acetyltransferase): T8K17_18610.
(4) Enzyme N6-(dihydrolipoyl)lysine <=> Enzyme N6-(lipoyl)lysine. Enzyme N6-(dihydrolipoyl)lysine + NAD+ <=> Enzyme N6-(lipoyl)lysine + NADH + H+ (R07618, EC 1.8.1.4). Catalysed by dihydrolipoyl dehydrogenase: lpdA.

## Further reactions
* alpha-D-Glucose <=> beta-D-Glucose (R01602, EC 5.1.3.3). Catalysed by aldose 1-epimerase: T8K17_19215.
* beta-D-Glucose => beta-D-Glucose 6-phosphate. ATP + beta-D-Glucose <=> ADP + beta-D-Glucose 6-phosphate (R01600, EC 2.7.1.2). Catalysed by glucokinase: glk.
* alpha-D-Glucose 6-phosphate <=> beta-D-Glucose 6-phosphate (R02739, EC 5.3.1.9). Catalysed by glucose-6-phosphate isomerase: T8K17_05845.
* alpha-D-Glucose 6-phosphate <=> beta-D-Fructose 6-phosphate (R02740, EC 5.3.1.9). Catalysed by glucose-6-phosphate isomerase: T8K17_05845.
* D-Fructose 6-phosphate <=> D-Fructose 1,6-bisphosphate. Diphosphate + D-Fructose 6-phosphate <=> Orthophosphate + D-Fructose 1,6-bisphosphate (R00764, EC 2.7.1.90). Catalysed by ATP-dependent phosphofructokinase / diphosphate-dependent phosphofructokinase: T8K17_10915.
* Pyruvate <=> Phosphoenolpyruvate. ATP + Pyruvate + Orthophosphate <=> AMP + Phosphoenolpyruvate + Diphosphate (R00206, EC 2.7.9.1). Catalysed by pyruvate, orthophosphate dikinase: ppdK (T8K17_24995).
* Acetyl-CoA => Acetate. ATP + Acetate + CoA <=> ADP + Acetyl-CoA + Orthophosphate (R00229, EC 6.2.1.13). Catalysed by acetate---CoA ligase (ADP-forming): T8K17_06625, T8K17_23750.
* Acetate => Acetyl-CoA. ATP + Acetate + CoA <=> AMP + Diphosphate + Acetyl-CoA (R00235, EC 6.2.1.1). Catalysed by acetyl-CoA synthetase: T8K17_07385, T8K17_09065, acs (T8K17_12200).
* Acetaldehyde <=> Acetate. Acetaldehyde + NAD+ + H2O <=> Acetate + NADH + H+ (R00710, EC 1.2.1.3). Catalysed by aldehyde dehydrogenase (NAD+): T8K17_07250, T8K17_17595.
* Ethanol <=> Acetaldehyde. Ethanol + NAD+ <=> Acetaldehyde + NADH + H+ (R00754, EC 1.1.1.1). Catalysed by S-(hydroxymethyl)glutathione dehydrogenase / alcohol dehydrogenase: T8K17_17630; alcohol dehydrogenase, propanol-preferring: T8K17_23775.
* D-Glucose 1-phosphate <=> alpha-D-Glucose 6-phosphate (R00959, EC 5.4.2.2). Catalysed by phosphoglucomutase: T8K17_22295.

## Modules complete in this genome
* Glycolysis, core module involving three-carbon compounds (M00002)
* Gluconeogenesis, oxaloacetate => fructose-6P (M00003)
* Glycolysis (Embden-Meyerhof pathway), glucose => pyruvate (M00001)
* Pyruvate oxidation, pyruvate => acetyl-CoA (M00307)
